Organism: Nelumbo nucifera

Inferred computationally, by protein orthology, from the curated rice pathway; names of forms and residue numbers follow that pathway's proteins.

Steps in order:

Step 1: glutamate-1-semialdehyde 2,1-aminomutase
Equation: glutamate-1-semialdehyde → 5-amino-levulinate
Compartment: plastid stroma
Enzyme or catalyst: NNU_22236-RA, glutamate-1-semialdehyde 2,1-aminomutase activity (EC 5.4.3.8)
Where:
  glutamate-1-semialdehyde = (S)-4-amino-5-oxopentanoic acid
  5-amino-levulinate = 5-ammoniolevulinate
Followed by: step 2

Step 2: porphobilinogen synthase
Equation: 2 5-amino-levulinate → PBG + 2 H2O
Compartment: plastid stroma
Enzyme or catalyst: NNU_04375-RA, porphobilinogen synthase activity (EC 4.2.1.24)
Where:
  PBG = porphobilinogen(1-)
Followed by: step 3

Step 3: hydroxymethylbilane synthase
Equation: 4 PBG + H2O → 4 NH3 + HMBL
Compartment: plastid stroma
Enzyme or catalyst: NNU_01206-RA, hydroxymethylbilane synthase activity (EC 2.5.1.61)
Where:
  HMBL = preuroporphyrinogen(8-)
Followed by: step 4

Step 4: uroporphyrinogen-III synthase
Equation: HMBL → H2O + uroporphyrinogen-III
Compartment: plastid stroma
Enzyme or catalyst: NNU_13498-RA, uroporphyrinogen-III synthase activity (EC 4.2.1.75)

Members (4): NNU_01206-RA, NNU_04375-RA, NNU_13498-RA, NNU_22236-RA

Pathway: Tetrapyrrole biosynthesis I
Plant Reactome R-NNU-4827054; GO: tetrapyrrole biosynthetic process (GO:0033014)

Part of: Cofactor biosyntheses